L-homocysteine biosynthesis in Fulvimonas soli

Class: Amino-acid biosynthesis. Proteins placed by automatic annotation (unreviewed entries).

Sub-pathway: L-homocysteine from S-adenosyl-L-homocysteine
Step 1 of 1: adenosylhomocysteinase (EC 3.13.2.1). Genes: ahcY (C7456_11617, A0A316HQI3)
  S-adenosyl-L-homocysteine + H2O = L-homocysteine + adenosine [RHEA:21708]
